# Pentose and glucuronate interconversions - Mixta hanseatica
KEGG pathway mhan00040
Organism: Mixta hanseatica (Prokaryotes > Bacteria > Enterobacteria > Mixta)
Projected from a reference pathway through KEGG orthologs, so not all of it need apply to this organism.
Only part of this genome's gene assignments is listed here.
Class: Metabolism > Carbohydrate metabolism

Glucuronate degradation, glucuronate => pyruvate + glyceraldehyde-3P (module M00061, complete in this genome)
1) D-Glucuronate <=> D-Fructuronate (R01482, EC 5.3.1.12). Catalysed by glucuronate isomerase: uxaC (K6958_17650).
2) D-Fructuronate <=> D-Mannonate. D-Mannonate + NAD+ <=> D-Fructuronate + NADH + H+ (R02454, EC 1.1.1.57). Catalysed by fructuronate reductase: K6958_13340.
3) D-Mannonate <=> 2-Dehydro-3-deoxy-D-gluconate. D-Mannonate <=> 2-Dehydro-3-deoxy-D-gluconate + H2O (R05606, EC 4.2.1.8). Catalysed by mannonate dehydratase: uxuA (K6958_01175); mannonate dehydratase: K6958_13325.
4) 2-Dehydro-3-deoxy-D-gluconate <=> 2-Dehydro-3-deoxy-6-phospho-D-gluconate. ATP + 2-Dehydro-3-deoxy-D-gluconate <=> ADP + 2-Dehydro-3-deoxy-6-phospho-D-gluconate (R01541, EC 2.7.1.45). Catalysed by 2-dehydro-3-deoxygluconokinase: K6958_00070, K6958_00765.
5) 2-Dehydro-3-deoxy-6-phospho-D-gluconate <=> Pyruvate + D-Glyceraldehyde 3-phosphate. 2-Dehydro-3-deoxy-6-phospho-D-gluconate <=> D-Glyceraldehyde 3-phosphate + Pyruvate (R05605, EC 4.1.2.14). Catalysed by 2-dehydro-3-deoxyphosphogluconate aldolase / (4S)-4-hydroxy-2-oxoglutarate aldolase: K6958_11915.

Galacturonate degradation, bacteria, galacturonate => pyruvate + glyceraldehyde-3P (module M00631, complete in this genome)
1) D-Galacturonate <=> D-Tagaturonate (R01983, EC 5.3.1.12). Catalysed by glucuronate isomerase: uxaC.
2) D-Tagaturonate => D-Altronate. D-Altronate + NAD+ <=> D-Tagaturonate + NADH + H+ (R02555, EC 1.1.1.58). Catalysed by tagaturonate reductase: K6958_17645.
3) D-Altronate => 2-Dehydro-3-deoxy-D-gluconate. D-Altronate <=> 2-Dehydro-3-deoxy-D-gluconate + H2O (R01540, EC 4.2.1.7). Catalysed by altronate hydrolase: K6958_17640.
4) 2-Dehydro-3-deoxy-D-gluconate <=> 2-Dehydro-3-deoxy-6-phospho-D-gluconate. Reaction R01541 (K6958_00070, K6958_00765), as in step 4 of module M00061.
5) 2-Dehydro-3-deoxy-6-phospho-D-gluconate <=> Pyruvate + D-Glyceraldehyde 3-phosphate. Reaction R05605 (K6958_11915), as in step 5 of module M00061.

Further reactions
  UDP-glucose <=> UDP-glucuronate. UDP-glucose + H2O + 2 NAD+ <=> UDP-glucuronate + 2 NADH + 2 H+ (R00286, EC 1.1.1.22). Catalysed by UDPglucose 6-dehydrogenase: K6958_11385.
  D-Xylulose <=> D-Xylulose 5-phosphate. ATP + D-Xylulose <=> ADP + D-Xylulose 5-phosphate (R01639, EC 2.7.1.17). Catalysed by xylulokinase: xylB (K6958_00485), xylB (K6958_04790).
  D-Glucose 1-phosphate => UDP-glucose. UTP + D-Glucose 1-phosphate <=> Diphosphate + UDP-glucose (R00289, EC 2.7.7.9). Catalysed by UTP--glucose-1-phosphate uridylyltransferase: galU (K6958_11390), galF (K6958_13180).
  L-Gulonate <=> D-Fructuronate. L-Gulonate + NAD+ <=> D-Fructuronate + NADH + H+ (R10848, EC 1.1.1.380). Catalysed by L-gulonate 5-dehydrogenase: K6958_13330.
  3-Dehydro-L-gulonate => 3-Dehydro-L-gulonate 6-phosphate. 3-Dehydro-L-gulonate + ATP <=> 3-Dehydro-L-gulonate 6-phosphate + ADP (R07127, EC 2.7.1.53). Catalysed by L-xylulokinase: K6958_03220.
  L-Xylulose <=> L-Xylulose 5-phosphate. ATP + L-Xylulose <=> ADP + L-Xylulose 5-phosphate (R01901, EC 2.7.1.53). Catalysed by L-xylulokinase: K6958_03220.
  L-Xylulose <=> L-Xylulose 1-phosphate. ATP + L-Xylulose <=> ADP + L-Xylulose 1-phosphate (R01902, EC 2.7.1.5). Catalysed by rhamnulokinase: rhaB (K6958_10725).
  L-Xylulose 1-phosphate <=> Glycerone phosphate + Glycolaldehyde (R01785, EC 4.1.2.19). Catalysed by rhamnulose-1-phosphate aldolase: rhaD (K6958_10715).
  2-Dehydro-3-deoxy-D-xylonate <=> Pyruvate. 2-Dehydro-3-deoxy-D-xylonate <=> Pyruvate + Glycolaldehyde (R01782, EC 4.1.2.28). Catalysed by 2-dehydro-3-deoxy-D-pentonate aldolase: K6958_16240.
  D-Xylose <=> D-Xylulose (R01432, EC 5.3.1.5). Catalysed by xylose isomerase: xylA (K6958_00480).
  Pectate => 4-(4-Deoxy-alpha-D-gluc-4-enuronosyl)-D-galacturonate. Pectate <=> 4-(4-Deoxy-alpha-D-gluc-4-enuronosyl)-D-galacturonate + Pectate (R02361, EC 4.2.2.9). Catalysed by pectate disaccharide-lyase: K6958_13825.
  4-(4-Deoxy-alpha-D-gluc-4-enuronosyl)-D-galacturonate => 5-Dehydro-4-deoxy-D-glucuronate. 4-(4-Deoxy-alpha-D-gluc-4-enuronosyl)-D-galacturonate <=> 2 5-Dehydro-4-deoxy-D-glucuronate (R04382, EC 4.2.2.6). Catalysed by oligogalacturonide lyase: K6958_18260.
  5-Dehydro-4-deoxy-D-glucuronate <=> (4S)-4,6-Dihydroxy-2,5-dioxohexanoate (R04383, EC 5.3.1.17). Catalysed by 4-deoxy-L-threo-5-hexosulose-uronate ketol-isomerase: kduI (K6958_09740).
  Digalacturonate => 4-Deoxy-L-threo-hex-4-enopyranuronate. Digalacturonate <=> 4-Deoxy-L-threo-hex-4-enopyranuronate + D-Galacturonate (R13198, EC 4.2.2.6). Catalysed by oligogalacturonide lyase: K6958_18260.
  4-Deoxy-L-threo-hex-4-enopyranuronate <=> 5-Dehydro-4-deoxy-D-glucuronate (R13196, EC 4.2.99.25). Catalysed by unsaturated pyranuronate lyase: K6958_18265.
  2-Dehydro-3-deoxy-D-gluconate <=> (4S)-4,6-Dihydroxy-2,5-dioxohexanoate. 2-Dehydro-3-deoxy-D-gluconate + NAD+ <=> (4S)-4,6-Dihydroxy-2,5-dioxohexanoate + NADH + H+ (R01542, EC 1.1.1.127). Catalysed by 2-dehydro-3-deoxy-D-gluconate 5-dehydrogenase: kduD (K6958_09735).
  D-Ribulose 5-phosphate <=> D-Xylulose 5-phosphate (R01529, EC 5.1.3.1). Catalysed by ribulose-phosphate 3-epimerase: rpe (K6958_01740).
  D-Ribulose <=> D-Ribulose 5-phosphate. ATP + D-Ribulose <=> ADP + D-Ribulose 5-phosphate (R01526, EC 2.7.1.16, 2.7.1.47). Catalysed by L-ribulokinase: K6958_10205; D-ribulokinase: K6958_00510.
  L-Arabinose <=> L-Ribulose (R01761, EC 5.3.1.4). Catalysed by L-arabinose isomerase: araA (K6958_10200).
  L-Ribulose <=> L-Ribulose 5-phosphate. ATP + L-Ribulose <=> ADP + L-Ribulose 5-phosphate (R02439, EC 2.7.1.16). Catalysed by L-ribulokinase: K6958_10205.
  L-Ribulose 5-phosphate <=> D-Xylulose 5-phosphate (R05850, EC 5.1.3.4). Catalysed by L-ribulose-5-phosphate 4-epimerase: araD (K6958_11135).
  D-Arabitol <=> D-Xylulose. D-Arabitol + NAD+ <=> D-Xylulose + NADH + H+ (R05604, EC 1.1.1.11). Catalysed by D-arabinitol 4-dehydrogenase: K6958_04785.

Modules complete in this genome
  Glucuronate degradation, glucuronate => pyruvate + glyceraldehyde-3P (M00061)
  Galacturonate degradation, bacteria, galacturonate => pyruvate + glyceraldehyde-3P (M00631)
